Carbohydrate metabolism > nucleotide sugar biosynthesis > UDP-N-acetylglucosamine biosynthesis > de novo biosynthesis > glutamine:fructose-6-phosphate amidotransferase
Petunia axillaris, MapMan bin assignment (PLAZA 5.0)

Identifier: 3.13.9.1.1
Parent bin: Carbohydrate metabolism > nucleotide sugar biosynthesis > UDP-N-acetylglucosamine biosynthesis > de novo biosynthesis

Genes assigned to this bin (2):
- Peaxi162Scf00071g01043
- Peaxi162Scf00694g00440
